Pathway: Biosynthesis of siderophore group nonribosomal peptides - Aeromonas rivipollensis
KEGG pathway arv01053
Organism: Aeromonas rivipollensis (Prokaryotes > Bacteria > other Gammaproteobacteria > Aeromonas)
The steps and any description are KEGG's general ones. This genome's genes are matched to them by orthology.
Class: Metabolism > Metabolism of terpenoids and polyketides

Reactions:
- Chorismate <=> Isochorismate (R01717, EC 5.4.4.2). Catalysed by isochorismate synthase: C7N77_16100; menaquinone-specific isochorismate synthase: C7N77_02040.
- Isochorismate => (2S,3S)-2,3-Dihydro-2,3-dihydroxybenzoate. Isochorismate + H2O <=> (2S,3S)-2,3-Dihydro-2,3-dihydroxybenzoate + Pyruvate (R03037, EC 3.3.2.1). Catalysed by bifunctional isochorismate lyase / aryl carrier protein: C7N77_16090.
- (2S,3S)-2,3-Dihydro-2,3-dihydroxybenzoate => 2,3-Dihydroxybenzoate. (2S,3S)-2,3-Dihydro-2,3-dihydroxybenzoate + NAD+ <=> 2,3-Dihydroxybenzoate + NADH + H+ (R01505, EC 1.3.1.28). Catalysed by 2,3-dihydro-2,3-dihydroxybenzoate dehydrogenase: C7N77_16080.
- 2,3-Dihydroxybenzoate => Enterochelin. 6 ATP + 3 2,3-Dihydroxybenzoate + 3 L-Serine <=> Enterochelin + 6 AMP + 6 Diphosphate (R07644, EC 6.3.2.14). Catalysed by bifunctional isochorismate lyase / aryl carrier protein: C7N77_16090; enterobactin synthetase component D / holo-[acyl-carrier protein] synthase: C7N77_16060; 2,3-dihydroxybenzoate---[aryl-carrier protein] ligase: entE (C7N77_16095).
